Streptomycin biosynthesis in Streptomyces rubrolavendulae
Subsystem of KBase model GCF_001750785.1, a genome-scale metabolic model of Streptomyces rubrolavendulae. It holds 6 reactions and 8 genes.
The model file names no subsystems; reactions are grouped by the subsystem or pathway that their identifiers have in BiGG, VMH, KEGG or MetaCyc, so a group may be only a fragment of its pathway.

- Glucose-1-phosphate + TTP <=> PPi + dTDPglucose in the cytosol. dTTP:alpha-D-glucose-1-phosphate thymidylyltransferase (EC 2.7.7.24), encoded by A4G23_RS11220 and A4G23_RS02330.
- dTDPglucose => H2O + dTDP-4-oxo-6-deoxy-D-glucose in the cytosol. dTDPglucose 4,6-hydro-lyase (EC 4.2.1.46), encoded by A4G23_RS02300 and A4G23_RS11215.
- dTDP-4-oxo-6-deoxy-D-glucose <=> dTDP-4-oxo-L-rhamnose in the cytosol. dTDP-4-dehydro-6-deoxy-D-glucose 3,5-epimerase (EC 5.1.3.13), encoded by A4G23_RS11250 and A4G23_RS11205.
- NADPH + H+ + dTDP-4-oxo-L-rhamnose => NADP + dTDP-rhamnose in the cytosol. dTDP-6-deoxy-L-mannose:NADP+ 4-oxidoreductase (EC 1.1.1.133), no gene assigned.
- H2O + Inositol 3-phosphate => Phosphate + L-Inositol in the cytosol. 1D-myo-Inositol 3-phosphate phosphohydrolase (EC 3.1.3.25), encoded by A4G23_RS21490.
- ATP + D-Glucose <=> ADP + H+ + D-glucose-6-phosphate in the cytosol. ATP:D-glucose 6-phosphotransferase (EC 2.7.1.1, 2.7.1.2), encoded by A4G23_RS06450.

Genes: A4G23_RS11250, A4G23_RS11205, A4G23_RS02300, A4G23_RS11215, A4G23_RS11220, A4G23_RS02330, A4G23_RS21490, A4G23_RS06450